AMP biosynthesis via de novo pathway in Anopheles maculatus

Class: Purine metabolism. Proteins placed by automatic annotation (unreviewed entries).

Sub-pathway: AMP from IMP
Step 1 of 2: adenylosuccinate synthase (EC 6.3.4.4). Genes: AMAM017977 (A0A182T1X5), AMAM018907 (A0A182T3J4)
  IMP + L-aspartate + GTP = N(6)-(1,2-dicarboxyethyl)-AMP + GDP + phosphate + 2 H(+) [RHEA:15753]
